Organism: Halarcobacter anaerophilus. Proteins placed by automatic annotation (unreviewed entries).

Member: phosphogluconate dehydratase (EC 4.2.1.12). Genes: edd (CRV06_08015, A0A4Q0Y2A7)
  6-phospho-D-gluconate = 2-dehydro-3-deoxy-6-phospho-D-gluconate + H2O [RHEA:17277]

Pathway: Entner-Doudoroff pathway (carbohydrate metabolism) in Halarcobacter anaerophilus.
